Organism: Pan troglodytes

Ligands in cell-cell communication lists:
1. ICAM3 (Intercellular adhesion molecule 3): listed by ConnectomeDB2025; inferred from the human pair; PMID 11257134
2. VWF: listed by ConnectomeDB2025; inferred from the human pair; PMID 23529928

Receptor: CLEC4M
Protein name: C-type lectin domain family 4 member M